One subsystem of EMBL GEMs Chryseobacterium wanjuense DSM 17724, a genome-scale metabolic model of Chryseobacterium wanjuense DSM 17724: 20 reactions and 14 genes.
The model file names no subsystems; reactions are grouped by the subsystem or pathway that their identifiers have in BiGG, VMH, KEGG or MetaCyc, so a group may be only a fragment of its pathway.

reaction | equation | compartment | EC | gene rule | PMID
Homoserine O trans acetylase | Acetyl-CoA + L-Homoserine <-> Coenzyme A + O Acetyl L homoserine | cytosol | 2.3.1.31 | WP_089793165.1 | -
O acetylhomoserine  thiol  lyase | Hydrogen sulfide + O Acetyl L homoserine -> Acetate + H+ + L-Homocysteine | cytosol | 2.5.1.49 | WP_089790417.1 | -
Adenosylhomocysteinase | S-Adenosyl-L-homocysteine + H2O <-> Adenosine + L-Homocysteine | cytosol | 3.3.1.1 | WP_089790547.1 | -
Cystathionine beta synthase | L-Homocysteine + L-Serine -> L-Cystathionine + H2O | cytosol | 4.2.1.22 | WP_089790458.1 or WP_089791142.1 | -
Cystathionine g lyase | L-Cystathionine + H2O -> 2-Oxobutanoate + L-Cysteine + Ammonium | cytosol | 4.4.1.1 | WP_089790417.1 or WP_089792474.1 | -
Metb1 | L-Cysteine + O Acetyl L homoserine -> Acetate + L-Cystathionine + H+ | cytosol | 2.5.1.48 | WP_089790417.1 | -
O-succinylhomoserine lyase (L-cysteine) | L-Cysteine + O-Succinyl-L-homoserine -> L-Cystathionine + H+ + Succinate | cytosol | 2.5.1.48 | WP_089790417.1 or WP_089792474.1 or (WP_089790417.1 and WP_089793161.1) | -
Methionine synthase | 5-Methyltetrahydrofolate + L-Homocysteine -> H+ + L-Methionine + 5,6,7,8-Tetrahydrofolate | cytosol | 2.1.1.13 | WP_089791012.1 or WP_089793155.1 | -
Methionine adenosyltransferase | ATP + H2O + L-Methionine -> S-Adenosyl-L-methionine + Phosphate + Diphosphate | cytosol | 2.5.1.6 | WP_089794509.1 | -
Cytosine 5 methyltransferase | S-Adenosyl-L-methionine + Cytosine <-> S-Adenosyl-L-homocysteine + H+ + 5-Methylcytosine | cytosol | 2.1.1.37 | - | -
S-adenosylhomocysteine nucleosidase | S-Adenosyl-L-homocysteine + H2O -> Adenine + S-Ribosyl-L-homocysteine | cytosol | 3.2.2.9 | WP_089791217.1 | -
Methionine g lyase | H2O + L-Methionine -> 2-Oxobutanoate + Ammonium + Methanethiol | cytosol | 4.4.1.11 | WP_089793161.1 | -
Methionine oxidation (spontaneous) | Hydrogen peroxide + L-Methionine -> H2O + L-Methionine Sulfoxide | cytosol | - | none (spontaneous) | -
L-methionine-S-oxide reductase | L-Methionine Sulfoxide + Reduced thioredoxin -> H2O + L-Methionine + Oxidized thioredoxin | cytosol | 1.8.4.14 | WP_089792898.1 or WP_089794209.1 | -
Methionine oxidation 2 (spontaneous) | Hydrogen peroxide + L-Methionine -> H2O + L-methionine-R-sulfoxide | cytosol | - | none (spontaneous) | -
L-methionine-R-sulfoxide reductase | L-methionine-R-sulfoxide + Reduced thioredoxin -> H2O + L-Methionine + Oxidized thioredoxin | cytosol | 1.8.4.14 | WP_089792898.1 or WP_089793639.1 | -
METS | 5-Methyltetrahydrofolate + L-Homocysteine -> L-Methionine + 5,6,7,8-Tetrahydrofolate | cytosol | 2.1.1.13 | WP_089791012.1 or WP_089793155.1 | -
Homoserine O-succinyltransferase | L-Homoserine + Succinyl-CoA -> Coenzyme A + O-Succinyl-L-homoserine | cytosol | 2.3.1.46 | - | -
O-succinylhomoserine lyase (H2S) | Hydrogen sulfide + O-Succinyl-L-homoserine -> H+ + L-Homocysteine + Succinate | cytosol | 2.5.1.48 | WP_089790417.1 or WP_089792474.1 | -
O succinylhomoserine lyase  elimination   reversible | H2O + O-Succinyl-L-homoserine -> 2-Oxobutanoate + H+ + Ammonium + Succinate | cytosol | 4.2.99.9 | WP_089790417.1 or WP_089792474.1 or (WP_089790417.1 and WP_089793161.1) | -

Subsystem: Methionine Metabolism